# Pex13
Organism: Rattus norvegicus (translated from human by orthology)
Evidence: text mining, prediction, high-throughput screens or automatic expansion of pathway diagrams; not curated as such by hand
Identifier: D4A2Y9
Protein name: Peroxisomal membrane protein PEX13

Text-mined or predicted regulation:
- Transcription factors without a cited paper, each regulates transcription of Pex13: A6JIQ4, Hnf4g, Nr2c2 [ENCODE-proximal]; Cebpz [ReMap, DoRothEA confidence D]; Egr1, Ets1, Foxa1, Foxp1 [PAZAR, DoRothEA confidence D]; Hnf4a [ENCODE-proximal, PAZAR, DoRothEA confidence D]